Glucosinolate biosynthesis in Brachyspira intermedia (strain ATCC 51140 / PWS/A)
Subsystem of Path2Models BMID000000140318, a genome-scale metabolic model of Brachyspira intermedia (strain ATCC 51140 / PWS/A). It holds 3 reactions and 1 gene.
The model assigns no subsystems; reactions are grouped by the KEGG pathway of their KEGG reaction, so a group may be only a fragment of its pathway. Arrows are two-way because the pipeline did not curate directions.

1. L-Leucine:2-oxoglutarate aminotransferase, EC 2.6.1.42, 2.6.1.6, 2.6.1.67
   4-methyl-2-oxopentanoate + L-glutamate <-> L-leucine zwitterion + 2-oxoglutarate  (intracellular)
   Genes: BINT_RS11455 [Bint_2325]

2. L-Valine:2-oxoglutarate aminotransferase, EC 2.6.1.42, 2.6.1.6
   3-methyl-2-oxobutanoate + L-glutamate <-> L-valine zwitterion + 2-oxoglutarate  (intracellular)
   Genes: BINT_RS11455 [Bint_2325]

3. L-Isoleucine:2-oxoglutarate aminotransferase, EC 2.6.1.42, 2.6.1.67
   2-oxoglutarate + L-isoleucine zwitterion <-> (S)-3-methyl-2-oxovalerate + L-glutamate  (intracellular)
   Genes: BINT_RS11455 [Bint_2325]